Organism: Marchantia polymorpha
Source: MapMan bin assignment (PLAZA 5.0)

Biosynthesis (8):
Mapoly0005s0090, Mapoly0014s0059, Mapoly0014s0122, Mapoly0028s0037, Mapoly0039s0094, Mapoly0050s0016, Mapoly0063s0016, Mapoly0077s0025

Exine formation (3):
Mapoly0003s0079, Mapoly0029s0137, Mapoly0103s0063

MapMan bin: Cell wall organisation > sporopollenin
Identifier: 21.8
Parent bin: Cell wall organisation
Child terms with annotated genes: Cell wall organisation > sporopollenin > biosynthesis (8); Cell wall organisation > sporopollenin > exine wall formation (3)
